A KEGG organism pathway
Organism: Amphimedon queenslandica (sponge) (Eukaryotes > Animals > other Metazoa > Poriferans)
Projected from a reference pathway through KEGG orthologs, so not all of it need apply to this organism.

Reaction sequence 1:
(1) Glycine => 5-Aminolevulinate. Succinyl-CoA + Glycine <=> 5-Aminolevulinate + CoA + CO2 (R00830, EC 2.3.1.37). Catalysed by 5-aminolevulinate synthase: 100637067.
(2) 5-Aminolevulinate => Porphobilinogen. 2 5-Aminolevulinate <=> Porphobilinogen + 2 H2O (R00036, EC 4.2.1.24). Catalysed by porphobilinogen synthase: 100636371.
(3) Porphobilinogen => Hydroxymethylbilane. 4 Porphobilinogen + H2O <=> Hydroxymethylbilane + 4 Ammonia (R00084, EC 2.5.1.61). Catalysed by hydroxymethylbilane synthase: 100632190.
(4) Hydroxymethylbilane => Uroporphyrinogen III. Hydroxymethylbilane <=> Uroporphyrinogen III + H2O (R03165, EC 4.2.1.75). Catalysed by uroporphyrinogen-III synthase: 100634566, 105316007.
(5) Uroporphyrinogen III => Coproporphyrinogen III. Uroporphyrinogen III <=> Coproporphyrinogen III + 4 CO2 (R03197, EC 4.1.1.37). Catalysed by uroporphyrinogen decarboxylase: 100641727.
(6) Coproporphyrinogen III => Protoporphyrinogen IX. Coproporphyrinogen III + Oxygen <=> Protoporphyrinogen IX + 2 CO2 + 2 H2O (R03220, EC 1.3.3.3). Catalysed by coproporphyrinogen III oxidase: 100634446, 100635286.
(7) Protoporphyrinogen IX => Protoporphyrin. Protoporphyrinogen IX + 3 Oxygen <=> Protoporphyrin + 3 Hydrogen peroxide (R03222, EC 1.3.3.4). Catalysed by protoporphyrinogen/coproporphyrinogen III oxidase: 100635575.
(8) Protoporphyrin => Heme. Protoporphyrin + Fe2+ <=> Heme + 2 H+ (R00310, EC 4.98.1.1). Catalysed by protoporphyrin/coproporphyrin ferrochelatase: 100636868.

Reaction sequence 2 (genes listed for only part of it):
(1) L-Glutamyl-tRNA(Glu) => (S)-4-Amino-5-oxopentanoate. Reaction R04109. No gene is listed for this step.
(2) (S)-4-Amino-5-oxopentanoate => 5-Aminolevulinate. Reaction R02272. No gene is listed for this step.
(3) 5-Aminolevulinate => Porphobilinogen. Reaction R00036 (100636371), as in step 2 of reaction sequence 1.
(4) Porphobilinogen => Hydroxymethylbilane. Reaction R00084 (100632190), as in step 3 of reaction sequence 1.
(5) Hydroxymethylbilane => Uroporphyrinogen III. Reaction R03165 (100634566, 105316007), as in step 4 of reaction sequence 1.
(6) Uroporphyrinogen III => Coproporphyrinogen III. Reaction R03197 (100641727), as in step 5 of reaction sequence 1.
(7) Coproporphyrinogen III => Coproporphyrin III. Coproporphyrinogen III + 3 Oxygen <=> Coproporphyrin III + 3 Hydrogen peroxide (R04178, EC 1.3.3.15). Catalysed by protoporphyrinogen/coproporphyrinogen III oxidase: 100635575.
(8) Coproporphyrin III => Fe-coproporphyrin III. Fe-coproporphyrin III + 2 H+ <=> Coproporphyrin III + Fe2+ (R11329, EC 4.99.1.9). Catalysed by protoporphyrin/coproporphyrin ferrochelatase: 100636868.
(9) Fe-coproporphyrin III => Heme. Reaction R11522. No gene is listed for this step.

Further reactions:
  L-Glutamate => L-Glutamyl-tRNA(Glu). tRNA(Glu) + L-Glutamate + ATP <=> L-Glutamyl-tRNA(Glu) + Diphosphate + AMP (R05578, EC 6.1.1.17). Catalysed by glutamyl-tRNA synthetase: 105313784, 109588888; bifunctional glutamyl/prolyl-tRNA synthetase: 100636745.
  Cob(II)yrinate a,c diamide => Adenosyl cobyrinate a,c diamide. 2 ATP + 2 Cob(II)yrinate a,c diamide + [Reduced NADPH---hemoprotein reductase] <=> 2 Triphosphate + 2 Adenosyl cobyrinate a,c diamide + [Oxidized NADPH---hemoprotein reductase] (R12184, EC 2.5.1.17). Catalysed by cob(I)alamin adenosyltransferase: 100634653, 100638517.
  Cob(I)yrinate a,c diamide => Adenosyl cobyrinate a,c diamide. Cob(I)yrinate a,c diamide + ATP <=> Adenosyl cobyrinate a,c diamide + Triphosphate (R05220, EC 2.5.1.17). Catalysed by cob(I)alamin adenosyltransferase: 100634653, 100638517.
  Uroporphyrinogen I => Coproporphyrinogen I. Uroporphyrinogen I <=> Coproporphyrinogen I + 4 CO2 (R04972, EC 4.1.1.37). Catalysed by uroporphyrinogen decarboxylase: 100641727.
  Fe2+ => Fe3+. Oxygen + 4 Fe2+ + 4 H+ <=> 4 Fe3+ + 2 H2O (R00078, EC 1.16.3.1). Catalysed by ferritin heavy chain: 100640860, 109583904; frataxin: 100632700, 100632940.
  Bilirubin => Bilirubin beta-diglucuronide. 2 UDP-glucuronate + Bilirubin <=> 2 UDP + Bilirubin beta-diglucuronide (R02389, EC 2.4.1.17). Catalysed by glucuronosyltransferase: 105312289, 105314183, 105314184, 105316309, 105316448, 105316449, 105316922.
  Bilirubin beta-diglucuronide => D-Urobilinogen. Bilirubin beta-diglucuronide + 2 H2O + 3 Reduced acceptor <=> D-Urobilinogen + 2 D-Glucuronate + 3 Acceptor (R04979, EC 3.2.1.31). Catalysed by beta-glucuronidase: 100635525, 100635650.
  Heme => Cytochrome c. Cytochrome c <=> Apocytochrome c + Heme (R02480, EC 4.4.1.17). Catalysed by cytochrome c heme-lyase: 100632281.
  Heme => Heme O. Heme + H2O + trans,trans-Farnesyl diphosphate <=> Heme O + Diphosphate (R07411, EC 2.5.1.141). Catalysed by heme o synthase: 105312889.
  Heme O => Heme A. Heme O + H2O + 2 Acceptor <=> Heme A + 2 Reduced acceptor (R07412, EC 1.17.99.9). Catalysed by heme a synthase: 100632751.
  Cob(I)alamin => Cobamide coenzyme. ATP + Cob(I)alamin <=> Triphosphate + Cobamide coenzyme (R01492, EC 2.5.1.17). Catalysed by cob(I)alamin adenosyltransferase: 100634653, 100638517.
  Cobinamide => Adenosyl cobinamide. ATP + Cobinamide <=> Triphosphate + Adenosyl cobinamide (R07268, EC 2.5.1.17). Catalysed by cob(I)alamin adenosyltransferase: 100634653, 100638517.

Compounds on the reference map, across all species:
L-Glutamate; Heme; Glycine; L-Threonine; Cobamide coenzyme; 5-Aminolevulinate; Bilirubin; Biliverdin; Cytochrome c; Cob(II)alamin; Siroheme; Cob(I)alamin; Porphobilinogen; Aquacob(III)alamin; Hydroxymethylbilane; Uroporphyrinogen III; Protoporphyrinogen IX; Hemoglobin; Chlorophyllide; Protoporphyrin; Precorrin 2; Uroporphyrin III; 4,5-Dioxopentanoate; Cyanocobalamin; Protochlorophyllide; L-Glutamyl-tRNA(Glu); Transferrin[Fe(II)]2; Dimethylbenzimidazole; Transferrin[Fe(III)]2; (R)-1-Aminopropan-2-ol; Coproporphyrinogen III; Aminoimidazole ribotide; Magnesium protoporphyrin; (S)-4-Amino-5-oxopentanoate; D-1-Aminopropan-2-ol O-phosphate; Magnesium protoporphyrin monomethyl ester; N1-(5-Phospho-alpha-D-ribosyl)-5,6-dimethylbenzimidazole; Chlorophyll a; Chlorophyll b; Uroporphyrinogen I; Uroporphyrin I; Coproporphyrinogen I; Coproporphyrin I; Coproporphyrin III; Precorrin 3A; Cobyrinate; Cobinamide; alpha-Ribazole; Coenzyme F430; Sirohydrochlorin; Apoferritin; Apotransferrin; Oxyhemoglobin; Myoglobin; Cytochrome a; Catalase; Peroxidase; (3Z)-Phycocyanobilin; Bilirubin beta-diglucuronide; L-Urobilinogen; I-Urobilinogen; D-Urobilinogen; L-Urobilin; Urobilin; D-Urobilin; Pheophytin a; Bacteriopheophytin; (3Z)-Phycoerythrobilin; (3Z)-Phytochromobilin; Precorrin 6Y; Precorrin 6X; Hydrogenobyrinate; Precorrin 3B; Precorrin 4; Precorrin 8X; Precorrin 5; Hydrogenobyrinate a,c diamide; Cob(II)yrinate a,c diamide; Cob(I)yrinate a,c diamide; Adenosyl cobyrinate a,c diamide; Adenosyl cobyrinate hexaamide; Adenosyl cobinamide; Adenosyl cobinamide phosphate; Adenosine-GDP-cobinamide; Bacteriochlorophyll a; Bacteriochlorophyll b; Cobalt-sirohydrochlorin; Cobalt-precorrin 4; Cobalt-precorrin 6; Cobalt-dihydro-precorrin 6; Cobalt-precorrin 8; 15,16-Dihydrobiliverdin; 13(1)-Hydroxy-magnesium-protoporphyrin IX 13-monomethyl ester; 13(1)-Oxo-magnesium-protoporphyrin IX 13-monomethyl ester; Divinylprotochlorophyllide; Divinyl chlorophyllide a; Divinylchlorophyll a; Zn-Bacteriochlorophyll a; L-Threonine O-3-phosphate; Fe2+; Fe3+; Heme A; Heme O; Cobalt-precorrin 5A; Cobalt-precorrin 5B; Cobalt-precorrin 7; 7(1)-Hydroxychlorophyllide a; Chlorophyllide b; Cobalt-factor III; Pheophorbide a; Red chlorophyll catabolite; Pyropheophorbide a; Primary fluorescent chlorophyll catabolite; 7(1)-Hydroxychlorophyll a; 3-Vinylbacteriochlorophyllide a; 3-Hydroxyethylbacteriochlorophyllide a; 3-Hydroxyethylchlorophyllide a; Bacteriochlorophyllide a; Bacteriochlorophyllide b; 8-Ethyl-12-methyl-3-vinylbacteriochlorophyllide d; Bacteriochlorophyllide d; Bacteriochlorophyllide c; Bacteriochlorophyll d; Bacteriochlorophyll c; Ferritin; 5-Oxo-delta-bilirubin; Geranylgeranyl bacteriochlorophyllide a; Fe-coproporphyrin III; 8,12-Diethyl-3-vinylbacteriochlorophyllide d; 12-Ethyl-8-propyl-3-vinylbacteriochlorophyllide d; 12-Ethyl-8-isobutyl-3-vinylbacteriochlorophyllide d; 8-Ethyl-12-methylbacteriochlorophyllide d; 8,12-Diethylbacteriochlorophyllide d; 12-Ethyl-8-propylbacteriochlorophyllide d; 12-Ethyl-8-isobutylbacteriochlorophyllide d; Geranylgeranyl bacteriochlorophyllide b; Nickel-sirohydrochlorin; Nickel-sirohydrochlorin a,c-diamide; 15,17(3)-Seco-F430-17(3)-acid; Bacteriochlorophyllide e; Biliverdin-IX-delta; Biliverdin-IX-beta; 5-Hydroxybenzimidazole; 12,18-Didecarboxysiroheme; Dihydro-heme d1; Heme d1; 5-Methoxybenzimidazole; 5-Methoxy-6-methylbenzimidazole

The pathway described above: Porphyrin metabolism - Amphimedon queenslandica (sponge)
KEGG pathway aqu00860
Class: Metabolism > Metabolism of cofactors and vitamins

Porphyrins are a group of chemical compounds with the backbone ring structure consisting of four linked pyrrole units. Metal complexes of porphyrins, as well as those of corrinoids with the one-carbon shorter ring structure, play important biological roles. They include iron-containing heme, magnesium-containing chlorophyll, nickel-containing coenzyme F430 and cobalt-containing cobamide (such as vitamin B12 coenzyme) as shown in this map.

Modules complete in this genome:
  Heme biosynthesis, animals and fungi, glycine => heme (M00868)

Related pathways:
  Purine metabolism; Alanine, aspartate and glutamate metabolism; Glycine, serine and threonine metabolism; Riboflavin metabolism
